Pyruvate fermentation in Paenibacillus agilis

Class: Fermentation. Proteins placed by automatic annotation (unreviewed entries).

Sub-pathway: formate from pyruvate
Step 1 of 1: formate C-acetyltransferase (EC 2.3.1.54). Genes: pflB (FPZ44_06580, A0A559IYN5)
  formate + acetyl-CoA = pyruvate + CoA [RHEA:11844]
